Organism: Vibrio cincinnatiensis DSM 19608. Proteins placed by automatic annotation (unreviewed entries).

Sub-pathway: CMP-3-deoxy-D-manno-octulosonate from 3-deoxy-D-manno-octulosonate and CTP
Step 1 of 1: 3-deoxy-manno-octulosonate cytidylyltransferase (EC 2.7.7.38). Genes: kdsB (SAMN02745782_01903, A0A1T4PVZ6)
  3-deoxy-alpha-D-manno-oct-2-ulosonate + CTP = CMP-3-deoxy-beta-D-manno-octulosonate + diphosphate [RHEA:23448]

Pathway: CMP-3-deoxy-D-manno-octulosonate biosynthesis (nucleotide-sugar biosynthesis) in Vibrio cincinnatiensis DSM 19608.
